One subsystem of EMBL GEMs Haloechinothrix alba DSM 45207, a genome-scale metabolic model of Haloechinothrix alba DSM 45207: 14 reactions and 20 genes.
The model file names no subsystems; reactions are grouped by the subsystem or pathway that their identifiers have in BiGG, VMH, KEGG or MetaCyc, so a group may be only a fragment of its pathway.

1. Oxoglutarate dehydrogenase (dihydrolipoamide S-succinyltransferase), EC 2.3.1.61
   Coenzyme A + S Succinyldihydrolipoamide => Succinyl-CoA + Dihydrolipoamide  (cytosol)
   Genes: WP_089300743.1

2. Succinyl-CoA synthetase (ADP-forming), EC 6.2.1.5
   ATP + Coenzyme A + Succinate <=> ADP + Phosphate + Succinyl-CoA  (cytosol)
   Genes: WP_089300165.1 and WP_089300316.1

3. Fumarate reductase
   Fumarate + Menaquinol 8 => Menaquinone 8 + Succinate  (cytosol)
   Genes: (WP_089300196.1 and WP_089300197.1 and WP_089300198.1 and WP_089300199.1) or (WP_089300197.1 and WP_089300198.1 and WP_089300199.1 and WP_089301312.1) or (WP_089300197.1 and WP_089300198.1 and WP_089300199.1 and WP_089301313.1)

4. Fumarate reductase, EC 1.3.99.1
   2-Demethylmenaquinol 8 + Fumarate => 2-Demethylmenaquinone 8 + Succinate  (cytosol)
   Genes: (WP_089300196.1 and WP_089300197.1 and WP_089300198.1 and WP_089300199.1) or (WP_089300197.1 and WP_089300198.1 and WP_089300199.1 and WP_089301312.1) or (WP_089300197.1 and WP_089300198.1 and WP_089300199.1 and WP_089301313.1)

5. Fumarase, EC 4.2.1.2
   Fumarate + H2O <=> L-Malate  (cytosol)
   Genes: WP_089299739.1 or WP_089301429.1

6. Malate dehydrogenase, EC 1.1.1.37
   L-Malate + Nicotinamide adenine dinucleotide <=> H+ + Nicotinamide adenine dinucleotide - reduced + Oxaloacetate  (cytosol)
   Genes: WP_089302728.1 or WP_089303010.1

7. Citrate synthase, EC 2.3.3.3
   Acetyl-CoA + H2O + Oxaloacetate => Citrate + Coenzyme A + H+  (cytosol)
   Genes: WP_089301522.1 or WP_089301545.1

8. Aconitase, EC 4.2.1.3
   Citrate <=> Isocitrate  (cytosol)
   Genes: WP_089301396.1

9. Aconitase (half-reaction B, Isocitrate hydro-lyase), EC 4.2.1.3
   Cis-Aconitate + H2O <=> Isocitrate  (cytosol)
   Genes: WP_089300736.1

10. Isocitrate dehydrogenase (NADP), EC 1.1.1.42
   Isocitrate + Nicotinamide adenine dinucleotide phosphate <=> 2-Oxoglutarate + CO2 + Nicotinamide adenine dinucleotide phosphate - reduced  (cytosol)
   Genes: WP_089300177.1

11. 2 oxoglutarate decarboxylase, EC 4.1.1.71
   2-Oxoglutarate + H+ => CO2 + Succinic semialdehyde  (cytosol)
   Genes: WP_089299680.1

12. Aconitase (half-reaction A, Citrate hydro-lyase), EC 4.2.1.3
   Citrate <=> Cis-Aconitate + H2O  (cytosol)
   Genes: WP_089300736.1

13. Citrate lyase, EC 4.1.3.6
   Citrate => Acetate + Oxaloacetate  (cytosol)
   Genes: WP_089302978.1

14. Succinate dehydrogenase, EC 1.3.5.1
   Flavin adenine dinucleotide reduced + Fumarate => Flavin adenine dinucleotide oxidized + Succinate  (cytosol)
   Genes: (WP_089300196.1 and WP_089300197.1 and WP_089300198.1 and WP_089300199.1) or (WP_089300197.1 and WP_089300198.1 and WP_089300199.1 and WP_089301312.1) or (WP_089300197.1 and WP_089300198.1 and WP_089300199.1 and WP_089301313.1)

Subsystem: Citric Acid Cycle